Pantothenate and CoA biosynthesis - Capnocytophaga gingivalis
KEGG pathway cgh00770
Organism: Capnocytophaga gingivalis (Prokaryotes > Bacteria > Bacteroidota > Capnocytophaga)
Projected from a reference pathway through KEGG orthologs, so not all of it need apply to this organism.
Class: Metabolism > Metabolism of cofactors and vitamins

[Coenzyme A biosynthesis, pantothenate => CoA (module M00120, complete in this genome)]
1. Pantothenate => D-4'-Phosphopantothenate. ATP + Pantothenate <=> ADP + D-4'-Phosphopantothenate (R03018, EC 2.7.1.33). Catalysed by type III pantothenate kinase: CGC50_01415.
2. D-4'-Phosphopantothenate => (R)-4'-Phosphopantothenoyl-L-cysteine. CTP + D-4'-Phosphopantothenate + L-Cysteine <=> CMP + Diphosphate + (R)-4'-Phosphopantothenoyl-L-cysteine (R04231, EC 6.3.2.5). Catalysed by phosphopantothenoylcysteine decarboxylase / phosphopantothenate---cysteine ligase: coaBC (CGC50_06020).
3. (R)-4'-Phosphopantothenoyl-L-cysteine => Pantetheine 4'-phosphate. (R)-4'-Phosphopantothenoyl-L-cysteine <=> Pantetheine 4'-phosphate + CO2 (R03269, EC 4.1.1.36). Catalysed by phosphopantothenoylcysteine decarboxylase / phosphopantothenate---cysteine ligase: coaBC.
4. Pantetheine 4'-phosphate <=> Dephospho-CoA. ATP + Pantetheine 4'-phosphate <=> Diphosphate + Dephospho-CoA (R03035, EC 2.7.7.3). Catalysed by pantetheine-phosphate adenylyltransferase: CGC50_09995.
5. Dephospho-CoA => CoA. ATP + Dephospho-CoA <=> ADP + CoA (R00130, EC 2.7.1.24). Catalysed by dephospho-CoA kinase: CGC50_01710.

[Pantothenate biosynthesis, valine/L-aspartate => pantothenate (module M00119, partly present)]
1. L-Valine <=> 3-Methyl-2-oxobutanoic acid. L-Valine + 2-Oxoglutarate <=> 3-Methyl-2-oxobutanoic acid + L-Glutamate (R01214, EC 2.6.1.42). Catalysed by branched-chain amino acid aminotransferase: CGC50_01915, CGC50_03850.
2. 3-Methyl-2-oxobutanoic acid => 2-Dehydropantoate. 5,10-Methylenetetrahydrofolate + 3-Methyl-2-oxobutanoic acid + H2O <=> Tetrahydrofolate + 2-Dehydropantoate (R01226, EC 2.1.2.11). Catalysed by 3-methyl-2-oxobutanoate hydroxymethyltransferase: panB (CGC50_00755).
3. 2-Dehydropantoate <=> (R)-Pantoate. Reaction R02472. No gene is listed for this step.
4. New starting compound: L-Aspartate => beta-Alanine. L-Aspartate <=> beta-Alanine + CO2 (R00489, EC 4.1.1.11). Catalysed by aspartate 1-decarboxylase: CGC50_06885.
5. (R)-Pantoate + beta-Alanine => Pantothenate. ATP + (R)-Pantoate + beta-Alanine <=> AMP + Diphosphate + Pantothenate (R02473, EC 6.3.2.1). Catalysed by pantoate--beta-alanine ligase: CGC50_08840.

[Further reactions]
* CoA + Apo-[acyl-carrier protein] => Acyl-carrier protein + Adenosine 3',5'-bisphosphate. CoA + Apo-[acyl-carrier protein] <=> Adenosine 3',5'-bisphosphate + Acyl-carrier protein (R01625, EC 2.7.8.-). Catalysed by 4'-phosphopantetheinyl transferase: CGC50_10065.
* Acyl-carrier protein => Pantetheine 4'-phosphate + Apo-[acyl-carrier protein]. Acyl-carrier protein + H2O <=> Pantetheine 4'-phosphate + Apo-[acyl-carrier protein] (R01623, EC 3.1.4.14). Catalysed by acyl carrier protein phosphodiesterase: CGC50_03825.
* Pantetheine => Pantetheine 4'-phosphate. ATP + Pantetheine <=> ADP + Pantetheine 4'-phosphate (R02971, EC 2.7.1.33). Catalysed by type III pantothenate kinase: CGC50_01415.
* N-((R)-Pantothenoyl)-L-cysteine => (R)-4'-Phosphopantothenoyl-L-cysteine. ATP + N-((R)-Pantothenoyl)-L-cysteine <=> ADP + (R)-4'-Phosphopantothenoyl-L-cysteine (R04391, EC 2.7.1.33). Catalysed by type III pantothenate kinase: CGC50_01415.

[Compounds on the reference map, across all species]
CoA; Pyruvate; L-Aspartate; Adenosine 3',5'-bisphosphate; L-Cysteine; beta-Alanine; Uracil; 3-Methyl-2-oxobutanoic acid; L-Valine; Acyl-carrier protein; 5,6-Dihydrouracil; (R)-Pantoate; Spermine; Pantetheine; Pantothenate; Dephospho-CoA; 2-Dehydropantoate; (R)-4-Dehydropantoate; (R)-3,3-Dimethylmalate; Pantetheine 4'-phosphate; 3-Ureidopropionate; D-4'-Phosphopantothenate; Apo-[acyl-carrier protein]; N-((R)-Pantothenoyl)-L-cysteine; (R)-2,3-Dihydroxy-3-methylbutanoate; (R)-4'-Phosphopantothenoyl-L-cysteine; 3-Aminopropanal; Pantothenol; (S)-2-Acetolactate; (R)-4-Phosphopantoate

[Modules complete in this genome]
* Coenzyme A biosynthesis, pantothenate => CoA (M00120)

[Related pathways]
* Glycolysis / Gluconeogenesis; Pyrimidine metabolism; Alanine, aspartate and glutamate metabolism; Cysteine and methionine metabolism; Arginine and proline metabolism; beta-Alanine metabolism; Propanoate metabolism
